Target: Katnb1
Organism: Rattus norvegicus (translated from human by orthology)
Identifier: A0A0G2JX20

Regulation collected from pathway and interaction resources:
1. Katna1 activates Katnb1 [HINT, HPRD, IntAct, Lit-BM-17, SIGNOR; PMID 16203747, 26496610, 26929214, 33961781, 9568719, 10751153]
2. Katnal2 activates Katnb1 [SIGNOR; PMID 10751153]
3. Tgfbr1 acts on Katnb1 [HPRD, PhosphoPoint; PMID 15761153]
4. Elk1 (ETS domain-containing protein Elk-1) induces transcription of Katnb1 [ExTRI, NTNU.Curated; PMID 23894477]